Carbohydrate-active enzymes of one genome, by CAZy family (locus or protein name [GenBank protein]).
Glycoside Hydrolases (GH) in 54 proteins; GlycosylTransferases (GT) in 41 proteins; Polysaccharide Lyases (PL) in 8 proteins; Carbohydrate Esterases (CE) in 14 proteins; Carbohydrate-Binding Modules (CBM) in 25 proteins

GH1 (6): V2176_19175 [WVP36735.1]; V2176_01725 [WVP39268.1]; V2176_18980 [WVP36700.1]; V2176_11275 [WVP35289.1]; V2176_19095 [WVP36721.1]; V2176_21900 [WVP37207.1]
GH3 (1): V2176_20920 [WVP37031.1]
GH3+CBM92+CBM6 (1): V2176_16185 [WVP36171.1]
GH4 (4): V2176_18575 (LicH) [WVP36621.1]; V2176_02260 (GlvA) [WVP37625.1]; V2176_03800 (MelA) [WVP37899.1]; V2176_21640 [WVP37159.1]
GH5 (2): V2176_06975 [WVP38489.1]; V2176_06970 [WVP38488.1]
GH5+CBM3 (1): V2176_07985 [WVP39325.1]
GH9+CBM3 (1): V2176_06960 [WVP38486.1]
GH12 (1): V2176_15065 [WVP35964.1]
GH13 (4): V2176_15050 [WVP35961.1]; V2176_01275 (AmyS) [WVP37438.1]; V2176_01315 [WVP37446.1]; V2176_01970 (TreC) [WVP37571.1]
GH18 (1): V2176_21660 [WVP37163.1]
GH18+CBM5 (1): V2176_21655 [WVP37162.1]
GH23 (2): V2176_04360 [WVP38001.1]; V2176_08560 [WVP38779.1]
GH26 (1): V2176_01675 [WVP37514.1]
GH28 (1): V2176_16030 [WVP36142.1]
GH31 (2): V2176_16180 (YicI) [WVP36170.1]; V2176_08125 [WVP38698.1]
GH32 (3): V2176_18225 [WVP36557.1]; V2176_19030 [WVP36710.1]; V2176_16710 [WVP36269.1]
GH42 (2): V2176_05020 [WVP38121.1]; V2176_19490 [WVP36796.1]
GH43 (3): V2176_04580 [WVP38043.1]; V2176_13690 [WVP35728.1]; V2176_19200 [WVP36740.1]
GH43+CBM91 (2): V2176_02305 [WVP37634.1]; V2176_02300 [WVP37633.1]
GH48 (1): V2176_06965 [WVP38487.1]
GH51 (1): V2176_13650 [WVP35722.1]
GH53 (1): V2176_19485 [WVP36795.1]
GH65 (1): V2176_01310 [WVP37445.1]
GH68 (1): V2176_16705 [WVP36268.1]
GH73 (1): V2176_17260 [WVP36372.1]
GH105 (2): V2176_14345 [WVP35852.1]; V2176_04965 [WVP38110.1]
GH126 (1): V2176_19260 [WVP39422.1]
GH171 (1): V2176_20915 [WVP37030.1]
GT1 (3): V2176_02180 [WVP37610.1]; V2176_00625 [WVP37333.1]; V2176_07295 (YjiC) [WVP38546.1]
GT2 (11): V2176_02395 [WVP37651.1]; V2176_19275 [WVP36754.1]; V2176_17155 [WVP36354.1]; V2176_16610 [WVP36249.1]; V2176_16625 [WVP36252.1]; V2176_02025 [WVP37582.1]; V2176_19065 [WVP39419.1]; V2176_16600 [WVP36247.1]; V2176_08330 [WVP38736.1]; V2176_18205 [WVP36553.1]; V2176_18910 [WVP36687.1]
GT4 (8): V2176_11820 [WVP35390.1]; V2176_10415 (BshA) [WVP39125.1]; V2176_16630 [WVP36253.1]; V2176_14490 [WVP35879.1]; V2176_17150 [WVP36353.1]; V2176_16620 [WVP36251.1]; V2176_17180 [WVP36358.1]; V2176_08580 [WVP38783.1]
GT4+GT2 (1): V2176_02020 [WVP37581.1]
GT4+GT4 (1): V2176_17235 [WVP36368.1]
GT8 (1): V2176_18455 [WVP36599.1]
GT26 (1): V2176_17250 [WVP39401.1]
GT28 (3): V2176_14985 [WVP35948.1]; V2176_06260 (MurG) [WVP38354.1]; V2176_10140 [WVP39075.1]
GT51 (4): V2176_10345 [WVP39112.1]; V2176_15180 [WVP35986.1]; V2176_03520 [WVP37847.1]; V2176_18035 [WVP36522.1]
GT119 (5): V2176_01245 (RodA) [WVP37433.1]; V2176_06255 (SpovE) [WVP38353.1]; V2176_18275 [WVP36566.1]; V2176_06075 [WVP38319.1]; V2176_18270 [WVP36565.1]
GT122 (1): V2176_16615 [WVP36250.1]
GTnc (1): V2176_02015 [WVP37580.1]
PL1 (2): V2176_18790 [WVP36663.1]; V2176_05130 [WVP38141.1]
PL3 (1): V2176_16870 [WVP36300.1]
PL9 (1): V2176_08010 [WVP38677.1]
PL11 (2): V2176_04990 [WVP38115.1]; V2176_05005 [WVP38118.1]
PL26 (1): V2176_05025 [WVP38122.1]
CE4 (6): V2176_03240 [WVP37794.1]; V2176_01270 [WVP37437.1]; V2176_20860 (PdaB) [WVP37025.1]; V2176_10755 [WVP39189.1]; V2176_02125 (PdaA) [WVP39272.1]; V2176_07035 [WVP39313.1]
CE7 (1): V2176_21860 [WVP37199.1]
CE8 (1): V2176_15965 [WVP36131.1]
CE9 (1): V2176_19755 (NagA) [WVP36843.1]
CE12 (4): V2176_05000 [WVP38117.1]; V2176_18645 [WVP36635.1]; V2176_05015 [WVP38120.1]; V2176_04975 [WVP38112.1]
CE14 (1): V2176_10420 (Bshb1) [WVP39340.1]
CBM13+PL1 (1): V2176_13805 (fragment) [WVP39374.1]
CBM34+GH13 (1): V2176_01285 [WVP37440.1]
CBM48+GH13 (1): V2176_14680 (GlgB) [WVP35913.1]
CBM50 (5): V2176_05660 [WVP38238.1]; V2176_13235 [WVP35644.1]; V2176_04815 [WVP38083.1]; V2176_10700 [WVP39178.1]; V2176_13085 (SafA) [WVP35617.1]
CBM50+CBM50 (4): V2176_10735 [WVP39185.1]; V2176_04650 [WVP38055.1]; V2176_08605 [WVP38788.1]; V2176_03085 [WVP37765.1]
CBM50+CBM50+CBM50+CBM50 (1): V2176_08880 [WVP38837.1]
CBM50+CBM50+GH18 (2): V2176_20040 [WVP36891.1]; V2176_07315 [WVP38550.1]
CBM63 (1): V2176_08915 [WVP38844.1]
CBM68+CBM48+GH13 (1): V2176_14230 (PulA) [WVP35830.1]

This is Bacillus licheniformis FUA2151.